MapMan bin: Lipid metabolism > sphingolipid metabolism > sphingolipid desaturation
Species: Manihot esculenta
Database: MapMan bin assignment (MapMan store resource 540)
Identifier: 5.4.2
Parent bin: Lipid metabolism > sphingolipid metabolism
Child terms with annotated genes: Lipid metabolism > sphingolipid metabolism > sphingolipid desaturation > clade-I delta-8 sphingolipid desaturase (SLD) (4)

Lipid metabolism > sphingolipid metabolism > sphingolipid desaturation > clade-I delta-8 sphingolipid desaturase (SLD) (4):
- LOC110604075 (acyl-lipid (9-3)-desaturase)
- LOC110610280 (acyl-lipid (9-3)-desaturase)
- LOC110615554 (delta(8)-fatty-acid desaturase 2)
- LOC110620626 (delta(8)-fatty-acid desaturase 1)
